# Nicotinate and nicotinamide metabolism - Nocardioides bizhenqiangii
KEGG pathway nbi00760
Organism: Nocardioides bizhenqiangii (Prokaryotes > Bacteria > Actinomycetota > Nocardioides)
Derived from the reference map by orthology, which does not show that the pathway is active here.
Only part of this genome's gene assignments is listed here.
Class: Metabolism > Metabolism of cofactors and vitamins

## NAD biosynthesis, aspartate => quinolinate => NAD (module M00115, complete in this genome)
1) L-Aspartate => Iminoaspartate. L-Aspartate + Oxygen <=> Iminoaspartate + Hydrogen peroxide (R00481, EC 1.4.3.16). Catalysed by L-aspartate oxidase: SHK19_01545.
2) Iminoaspartate => Quinolinate. Quinolinate + 2 H2O + Orthophosphate <=> Iminoaspartate + Glycerone phosphate (R04292, EC 2.5.1.72). Catalysed by quinolinate synthase: nadA (SHK19_14115).
3) Quinolinate => Nicotinate D-ribonucleotide. Nicotinate D-ribonucleotide + Diphosphate + CO2 <=> Quinolinate + 5-Phospho-alpha-D-ribose 1-diphosphate (R03348, EC 2.4.2.19). Catalysed by nicotinate-nucleotide pyrophosphorylase (carboxylating): nadC (SHK19_01550).
4) Nicotinate D-ribonucleotide <=> Deamino-NAD+. ATP + Nicotinate D-ribonucleotide <=> Diphosphate + Deamino-NAD+ (R03005, EC 2.7.7.18). Catalysed by nicotinate-nucleotide adenylyltransferase: nadD (SHK19_08010).
5) Deamino-NAD+ => NAD+. ATP + Deamino-NAD+ + Ammonia <=> AMP + Diphosphate + NAD+ (R00189, EC 6.3.1.5). Catalysed by NAD+ synthase: nadE (SHK19_09350). Alternatively: ATP + Deamino-NAD+ + L-Glutamine + H2O <=> AMP + Diphosphate + NAD+ + L-Glutamate (R00257, EC 6.3.5.1). Catalysed by NAD+ synthase (glutamine-hydrolysing): SHK19_09220.

## Further reactions
- 4-Methylaminobutyrate => Succinate semialdehyde. 4-Methylaminobutyrate + Oxygen + H2O <=> Succinate semialdehyde + Methylamine + Hydrogen peroxide (R10101, EC 1.5.3.21). Catalysed by 4-methylaminobutanoate oxidase (methylamine-forming): SHK19_19920.
- Succinate semialdehyde => Succinate. Succinate semialdehyde + NAD+ + H2O <=> Succinate + NADH + H+ (R00713, EC 1.2.1.16). Catalysed by succinate-semialdehyde dehydrogenase / glutarate-semialdehyde dehydrogenase: SHK19_02740, SHK19_02755, SHK19_03990, SHK19_17305, SHK19_21315.
- Succinate semialdehyde => Succinate. Succinate semialdehyde + NADP+ + H2O <=> Succinate + NADPH + H+ (R00714, EC 1.2.1.16, 1.2.1.79). Catalysed by succinate-semialdehyde dehydrogenase / glutarate-semialdehyde dehydrogenase: SHK19_02740, SHK19_02755, SHK19_03990, SHK19_17305, SHK19_21315.
- Nicotinate D-ribonucleotide <=> Nicotinate. Nicotinate D-ribonucleotide + Diphosphate + ADP + Orthophosphate <=> Nicotinate + 5-Phospho-alpha-D-ribose 1-diphosphate + ATP + H2O + H+ (R01724, EC 6.3.4.21). Catalysed by nicotinate phosphoribosyltransferase: SHK19_09825.
- Nicotinate D-ribonucleotide => Nicotinate D-ribonucleoside. Nicotinate D-ribonucleotide + H2O <=> Nicotinate D-ribonucleoside + Orthophosphate (R03346, EC 3.1.3.5). Catalysed by 5'-nucleotidase: SHK19_20940.
- Nicotinate D-ribonucleoside <=> Nicotinate. Nicotinate D-ribonucleoside + Orthophosphate <=> Nicotinate + alpha-D-Ribose 1-phosphate + H+ (R02295, EC 2.4.2.1). Catalysed by purine-nucleoside phosphorylase: SHK19_16610.
- Deamino-NAD+ => Nicotinate D-ribonucleotide. Deamino-NAD+ + H2O <=> AMP + Nicotinate D-ribonucleotide (R03004, EC 3.6.1.22). Catalysed by NAD+ diphosphatase: nudC (SHK19_15815).
- Nicotinamide => Nicotinate. Nicotinamide + H2O <=> Nicotinate + Ammonia (R01268, EC 3.5.1.19). Catalysed by nicotinamidase/pyrazinamidase: SHK19_09820.
- NAD+ => Nicotinamide D-ribonucleotide. NAD+ + H2O <=> AMP + Nicotinamide D-ribonucleotide (R00103, EC 3.6.1.22). Catalysed by NAD+ diphosphatase: nudC.
- Nicotinamide D-ribonucleotide <=> NAD+. ATP + Nicotinamide D-ribonucleotide <=> Diphosphate + NAD+ (R00137, EC 2.7.7.18). Catalysed by nicotinate-nucleotide adenylyltransferase: nadD.
- NAD+ => NADP+. ATP + NAD+ <=> ADP + NADP+ (R00104, EC 2.7.1.23). Catalysed by NAD+ kinase: SHK19_10790.
- NAD+ => Nicotinamide. NAD+ + Histone N6-acetyl-L-lysine + H2O <=> Nicotinamide + Histone-L-lysine + O-Acetyl-ADP-ribose + H+ (R10633, EC 2.3.1.286). Catalysed by NAD-dependent protein deacetylase/lipoamidase: SHK19_20335.
- NAD+ => Nicotinamide. NAD+ + Protein N6-acetyl-L-lysine + H2O <=> Nicotinamide + Protein lysine + O-Acetyl-ADP-ribose + H+ (R10634, EC 2.3.1.286). Catalysed by NAD-dependent protein deacetylase/lipoamidase: SHK19_20335.
- NAD+ <=> NADP+. NADPH + NAD+ + H+ <=> NADP+ + NADH + H+ (R13176, EC 7.1.1.1). Catalysed by proton-translocating NAD(P)+ transhydrogenase subunit alpha: SHK19_20160; proton-translocating NAD(P)+ transhydrogenase subunit beta: pntB (SHK19_20165).
- Nicotinamide D-ribonucleotide => Nicotinate D-ribonucleotide. Nicotinamide D-ribonucleotide + H2O <=> Nicotinate D-ribonucleotide + Ammonia (R02322, EC 3.5.1.42). Catalysed by nicotinamide-nucleotide amidase: SHK19_09725.
- Nicotinamide D-ribonucleotide => Nicotinamide-beta-riboside. Nicotinamide D-ribonucleotide + H2O <=> Nicotinamide-beta-riboside + Orthophosphate (R02323, EC 3.1.3.5). Catalysed by 5'-nucleotidase: SHK19_20940.
- Nicotinamide-beta-riboside <=> Nicotinamide. Nicotinamide-beta-riboside + Orthophosphate <=> Nicotinamide + alpha-D-Ribose 1-phosphate (R02294, EC 2.4.2.1). Catalysed by purine-nucleoside phosphorylase: SHK19_16610.

## Modules complete in this genome
- NAD biosynthesis, aspartate => quinolinate => NAD (M00115)
